A KEGG organism pathway
Organism: Prevotella sp. oral taxon 299 (Prokaryotes > Bacteria > Bacteroidota > Prevotella)
Derived from the reference map by orthology, which does not show that the pathway is active here.

[Genes]
HMPREF0669_01320: hypothetical protein [K02851; EC 2.7.8.33, 2.7.8.35]
HMPREF0669_01700: hypothetical protein [K19294]
HMPREF0669_01534: hypothetical protein [K19294]
HMPREF0669_00265: hypothetical protein [K00640; EC 2.3.1.30]

Name of this pathway: Exopolysaccharide biosynthesis - Prevotella sp. oral taxon 299
KEGG pathway pro00543
Class: Metabolism > Glycan biosynthesis and metabolism
